Pathway: Phenazine biosynthesis - Marinobacterium aestuarii
KEGG pathway mars00405
Organism: Marinobacterium aestuarii (Prokaryotes > Bacteria > other Gammaproteobacteria > Marinobacterium)
Derived from the reference map by orthology, which does not show that the pathway is active here.
Class: Metabolism > Biosynthesis of other secondary metabolites

Reactions:
(5S,6S)-6-Amino-5-hydroxycyclohexa-1,3-diene-1-carboxylate <=> (1R,6S)-6-Amino-5-oxocyclohex-2-ene-1-carboxylate (R09707, EC 5.3.3.17). Catalysed by trans-2,3-dihydro-3-hydroxyanthranilate isomerase: A8C75_07590.
Chorismate => Anthranilate. Chorismate + L-Glutamine <=> Anthranilate + Pyruvate + L-Glutamate (R00986, EC 4.1.3.27). Catalysed by anthranilate synthase component I: A8C75_04560; anthranilate synthase component II: A8C75_04660.
